Organism: Aristophania vespae. Proteins placed by automatic annotation (unreviewed entries).

Other members. Genes: lspA (GT348_00310, A0A6P1NBS5)

Pathway: lipoprotein biosynthesis (signal peptide cleavage) (protein modification) in Aristophania vespae.
